Clusters of the STRING functional association network
Organism: Chromohalobacter israelensis DSM 3043

ABC-type glycine betaine transport system, substrate-binding domain, and Glycine betaine transport: CSAL_RS01105, CSAL_RS02785, CSAL_RS08625, CSAL_RS09650, CSAL_RS09655, CSAL_RS09660, CSAL_RS11935, CSAL_RS11955, CSAL_RS11960, CSAL_RS11965, CSAL_RS11970, CSAL_RS11975, CSAL_RS12465, CSAL_RS14030, CSAL_RS14605, osmF, CSAL_RS14885, CSAL_RS14890, CSAL_RS14895, CSAL_RS15715, CSAL_RS16060
ABC-type glycine betaine transport system, substrate-binding domain, and Glycine betaine transport: CSAL_RS08625, CSAL_RS11935, CSAL_RS11955, CSAL_RS11960, CSAL_RS11965, CSAL_RS11970, CSAL_RS11975, osmF, CSAL_RS14885, CSAL_RS14890, CSAL_RS14895
Glycine betaine transport, and Carnitine transmembrane transporter activity: CSAL_RS11955, CSAL_RS11960, CSAL_RS11965, CSAL_RS11970, CSAL_RS11975
ABC-type glycine betaine transport system, substrate-binding domain: CSAL_RS01105, CSAL_RS02785, CSAL_RS09650, CSAL_RS09655, CSAL_RS09660, CSAL_RS12465, CSAL_RS14030, CSAL_RS14605, CSAL_RS15715, CSAL_RS16060
Organic cation transport, and Carnitine transmembrane transporter activity: CSAL_RS09650, CSAL_RS09655, CSAL_RS09660, CSAL_RS14030, CSAL_RS14605
Mixed, incl. ABC-2 transporter, and TPM domain: CSAL_RS00180, CSAL_RS03985, CSAL_RS03990, yejK, CSAL_RS04115, CSAL_RS04120, CSAL_RS04125, CSAL_RS04130, CSAL_RS04135, CSAL_RS04140, CSAL_RS06885, CSAL_RS06890, CSAL_RS06900, CSAL_RS06905, CSAL_RS07260, CSAL_RS07265, rbbA, CSAL_RS07275, CSAL_RS14560
Mixed, incl. ABC-2 family transporter protein, and DksA, N-terminal domain superfamily: CSAL_RS00180, CSAL_RS07260, CSAL_RS07265, rbbA, CSAL_RS07275, CSAL_RS14560
Mixed, incl. TPM domain, and YebC-like: yejK, CSAL_RS04115, CSAL_RS04120, CSAL_RS04125, CSAL_RS04130, CSAL_RS04135, CSAL_RS04140
Oxidoreductase activity, acting on a sulfur group of donors, disulfide as acceptor, and Redox-active center: msrA, msrB, msrA-2, CSAL_RS17015, dsbD, CSAL_RS13135, dsbG
Mixed, incl. Oligopeptide/dipeptide ABC transporter, C-terminal, and Solute-binding protein family 5: CSAL_RS01020, CSAL_RS01030, CSAL_RS01035, CSAL_RS17085, CSAL_RS01050, CSAL_RS01055, CSAL_RS01060, CSAL_RS01065, CSAL_RS01070, CSAL_RS01075, CSAL_RS06830, CSAL_RS09490, CSAL_RS09495, CSAL_RS09500, CSAL_RS09505, CSAL_RS09510, CSAL_RS09885, CSAL_RS09890, CSAL_RS09895, CSAL_RS09900, CSAL_RS15160, oppB, CSAL_RS15170, CSAL_RS15175
Mixed, incl. Oligopeptide/dipeptide ABC transporter, C-terminal, and Solute-binding protein family 5: CSAL_RS01050, CSAL_RS01055, CSAL_RS01060, CSAL_RS01065, CSAL_RS01070, CSAL_RS01075, CSAL_RS09490, CSAL_RS09495, CSAL_RS09500, CSAL_RS09505, CSAL_RS09510, CSAL_RS09885, CSAL_RS09890, CSAL_RS09895, CSAL_RS09900, CSAL_RS15160, oppB, CSAL_RS15170, CSAL_RS15175
Mixed, incl. Oligopeptide/dipeptide ABC transporter, C-terminal, and ABC transporter type 1, GsiC-like, N-terminal domain: CSAL_RS01055, CSAL_RS01060, CSAL_RS01075, CSAL_RS09490, CSAL_RS09495, CSAL_RS09500, CSAL_RS09505, CSAL_RS09510, CSAL_RS15160, oppB, CSAL_RS15170, CSAL_RS15175
Oligopeptide/dipeptide ABC transporter, C-terminal, and ABC transporter type 1, GsiC-like, N-terminal domain: CSAL_RS09490, CSAL_RS09495, CSAL_RS09500, CSAL_RS09505, CSAL_RS09510
Mostly uncharacterized, incl. ABC 3 transport family, and Putative ATP-dependent zinc protease: mntP, CSAL_RS00940, CSAL_RS00945, znuC, CSAL_RS00955, folE2, zigA, ampC, relB, CSAL_RS00980, CSAL_RS01110, CSAL_RS01115, CSAL_RS01120, mntR, mntH, CSAL_RS06100, CSAL_RS06300, rimK, CSAL_RS06310, CSAL_RS09540, CSAL_RS09545, CSAL_RS09550, fur, yidD, serS
Mixed, incl. ABC 3 transport family, and Zinc-uptake complex component A periplasmic: mntP, CSAL_RS00940, CSAL_RS00945, znuC, CSAL_RS00955, folE2, zigA, ampC, relB, CSAL_RS00980, CSAL_RS01110, CSAL_RS01115, CSAL_RS01120, mntR, mntH
Mixed, incl. ABC 3 transport family, and Zinc-uptake complex component A periplasmic: CSAL_RS00940, CSAL_RS00945, znuC, CSAL_RS00955, CSAL_RS01110, CSAL_RS01115, CSAL_RS01120
Mixed, incl. Beta-lactamase, and Toxin-antitoxin complex: folE2, zigA, ampC, relB, CSAL_RS00980
Mixed, incl. Ferric-uptake regulator, and Protein carrier chaperone: CSAL_RS09540, CSAL_RS09545, CSAL_RS09550, fur, yidD, serS
Mixed, incl. Phosphate ion transport, and Organic phosphonate transport: nfsA, phnD, phnC, phnE, CSAL_RS02620, CSAL_RS02625, selD, selU, ppx, CSAL_RS03010, Csal_0583, ppk, CSAL_RS04820, CSAL_RS04830, CSAL_RS07480, CSAL_RS07485, CSAL_RS07490, pstC, pstA, pstB1, CSAL_RS09165, CSAL_RS12780, CSAL_RS12785, CSAL_RS12790, CSAL_RS12795, CSAL_RS12800, CSAL_RS13880, CSAL_RS13885, CSAL_RS13890, CSAL_RS13895, CSAL_RS13900, phoU, pstB2, CSAL_RS16550, CSAL_RS16555, CSAL_RS16560
Mixed, incl. Phosphate ion transport, and Organic phosphonate transport: phnD, phnC, phnE, ppx, CSAL_RS03010, Csal_0583, ppk, CSAL_RS07480, CSAL_RS07485, CSAL_RS07490, pstC, pstA, pstB1, CSAL_RS13880, CSAL_RS13885, CSAL_RS13890, CSAL_RS13895, CSAL_RS13900, phoU, pstB2, CSAL_RS16550, CSAL_RS16555, CSAL_RS16560
Mixed, incl. Phosphate ion transport, and Thioredoxin: ppx, CSAL_RS03010, Csal_0583, ppk, CSAL_RS07480, CSAL_RS07485, CSAL_RS07490, pstC, pstA, pstB1, phoU, pstB2, CSAL_RS16550, CSAL_RS16555, CSAL_RS16560
Phosphate ion transport: CSAL_RS07490, pstC, pstA, pstB1, phoU, pstB2, CSAL_RS16550, CSAL_RS16555, CSAL_RS16560
Phosphate ion transport: phoU, pstB2, pstA, CSAL_RS16550, CSAL_RS16555
Mixed, incl. Regulation of cell shape, and Cell division: CSAL_RS00225, CSAL_RS00230, CSAL_RS03130, mtgA, CSAL_RS05775, CSAL_RS07840, CSAL_RS07845, CSAL_RS07850, rsfS, rlmH, mrdA, mrdB, mltB, rlpA-2, CSAL_RS07895, CSAL_RS07900, lipB, lipA, murB, pabC, mltG, CSAL_RS08195, CSAL_RS08200, ftsZ, ftsA, ftsQ, ddl, murC, murG, ftsW, murD, mraY, murF, murE, ftsI, ftsL, rsmH, murA, mreD, mreC, CSAL_RS11405, alr, dacB, Csal_2932, ald, CSAL_RS14995, CSAL_RS15000, ftsX, ftsE, rsmD, sbcB, minE, minD, minC, glmM, glmS, glmU
Organic phosphonate transport, and ABC transporter, phosphonate, periplasmic substrate-binding protein: phnD, phnC, phnE, CSAL_RS13885, CSAL_RS13890, CSAL_RS13895
Mixed, incl. Nitrotoluene degradation, and Selenium: nfsA, CSAL_RS02620, CSAL_RS02625, selD, selU, CSAL_RS04820, CSAL_RS04830, CSAL_RS09165, CSAL_RS12780, CSAL_RS12785, CSAL_RS12790, CSAL_RS12795, CSAL_RS12800
Mixed, incl. ATP-grasp fold, RimK-type, and Acetyltransferase (GNAT) domain: CSAL_RS12780, CSAL_RS12785, CSAL_RS12790, CSAL_RS12795, CSAL_RS12800
Mixed, incl. Cell shape, and Cell division site: CSAL_RS00225, CSAL_RS00230, CSAL_RS03130, mtgA, CSAL_RS05775, mrdA, mrdB, murB, pabC, mltG, CSAL_RS08195, CSAL_RS08200, ftsZ, ftsA, ftsQ, ddl, murC, murG, ftsW, murD, mraY, murF, murE, ftsI, ftsL, rsmH, murA, mreD, mreC, CSAL_RS11405, alr, ald, CSAL_RS14995, CSAL_RS15000, ftsX, ftsE, rsmD, glmM, glmS, glmU
Nitrotoluene degradation, and Selenium: nfsA, CSAL_RS02620, CSAL_RS02625, selD, selU, CSAL_RS09165
Cell shape, and Cell division site: CSAL_RS00225, CSAL_RS00230, CSAL_RS03130, mtgA, CSAL_RS05775, mrdA, mrdB, murB, ftsZ, ftsA, ftsQ, ddl, murC, murG, ftsW, murD, mraY, murF, murE, ftsI, ftsL, rsmH, murA, mreD, mreC, CSAL_RS11405, ftsX, ftsE, rsmD, glmM, glmS, glmU
Sodium transport, and Protein flavinylation: CSAL_RS17105, CSAL_RS06375, nqrA, nqrB, nqrC, nqrD, nqrE, nqrF, CSAL_RS08025, nqrM, CSAL_RS08040
Sodium transport: nqrA, nqrB, nqrC, nqrD, nqrE
Cell shape, and Cell division site: mtgA, mrdA, mrdB, murB, ftsZ, ftsA, ftsQ, ddl, murC, murG, ftsW, murD, mraY, murF, murE, ftsI, ftsL, rsmH, murA, mreD, mreC, CSAL_RS11405
Peptidoglycan biosynthesis, and Cell division site: murB, ftsZ, ftsA, ftsQ, ddl, murC, murG, ftsW, murD, mraY, murF, murE, ftsI, ftsL, rsmH, murA
Mostly uncharacterized, incl. Viral process, and LexA/Signal peptidase-like superfamily: radD, CSAL_RS06915, Csal_1357, CSAL_RS06935, CSAL_RS06940, CSAL_RS06945, CSAL_RS06950, CSAL_RS06955, CSAL_RS06960, CSAL_RS06970, CSAL_RS16900, CSAL_RS17410, CSAL_RS06980, CSAL_RS06985, CSAL_RS06990, CSAL_RS06995, CSAL_RS07000, CSAL_RS07005, CSAL_RS07010, CSAL_RS07015, CSAL_RS17780, CSAL_RS17695, CSAL_RS07025, CSAL_RS07030, CSAL_RS07050, CSAL_RS16905, CSAL_RS07060, CSAL_RS07065, CSAL_RS07070, CSAL_RS07075, CSAL_RS07080, CSAL_RS07085, lysB, CSAL_RS07100, CSAL_RS07105, Csal_1394, CSAL_RS07115, gpM, CSAL_RS07125, CSAL_RS07130, CSAL_RS07135, CSAL_RS07140, CSAL_RS07145
Mixed, incl. Viral process, and Adenine modification methylase, M.EcoRV-type: CSAL_RS06985, CSAL_RS06990, CSAL_RS06995, CSAL_RS07000, CSAL_RS07005, CSAL_RS07010, CSAL_RS07015, CSAL_RS17780, CSAL_RS17695, CSAL_RS07025, CSAL_RS07030, CSAL_RS07050, CSAL_RS16905, CSAL_RS07060, CSAL_RS07065, CSAL_RS07070, CSAL_RS07075, CSAL_RS07080, CSAL_RS07085, lysB, CSAL_RS07100, CSAL_RS07105, Csal_1394, CSAL_RS07115, gpM, CSAL_RS07125, CSAL_RS07130, CSAL_RS07135, CSAL_RS07140, CSAL_RS07145
Mixed, incl. Viral process, and Response to bacterium: CSAL_RS07005, CSAL_RS07010, CSAL_RS07015, CSAL_RS17780, CSAL_RS17695, CSAL_RS07025, CSAL_RS07030, CSAL_RS07050, CSAL_RS16905, CSAL_RS07060, CSAL_RS07065, CSAL_RS07070, CSAL_RS07075, CSAL_RS07080, CSAL_RS07085, lysB, CSAL_RS07100, CSAL_RS07105, Csal_1394, CSAL_RS07115, gpM, CSAL_RS07125, CSAL_RS07130, CSAL_RS07135, CSAL_RS07140
Mixed, incl. Viral process, and IraD/Gp25-like: CSAL_RS07005, CSAL_RS07010, CSAL_RS17695, CSAL_RS07025, CSAL_RS07030, CSAL_RS16905, CSAL_RS07060, CSAL_RS07065, CSAL_RS07070, CSAL_RS07075, CSAL_RS07080, CSAL_RS07085, lysB, Csal_1394, CSAL_RS07115, gpM, CSAL_RS07125, CSAL_RS07130, CSAL_RS07135, CSAL_RS07140
Mixed, incl. Virion assembly, and Coiled coil: CSAL_RS17695, CSAL_RS07080, CSAL_RS07085, lysB, CSAL_RS07115, gpM, CSAL_RS07125, CSAL_RS07130, CSAL_RS07135, CSAL_RS07140
Virion assembly: gpM, CSAL_RS07125, CSAL_RS07130, CSAL_RS07135, CSAL_RS07140
